Photosynthesis > photophosphorylation > photosystem II > photosynthetic acclimation > non-photochemical quenching (NPQ) > qH-type antenna quenching
Lactuca sativa, MapMan bin assignment (PLAZA 5.0)

Identifier: 1.1.1.5.3.2
Parent bin: Photosynthesis > photophosphorylation > photosystem II > photosynthetic acclimation > non-photochemical quenching (NPQ)
Child terms with annotated genes: Photosynthesis > photophosphorylation > photosystem II > photosynthetic acclimation > non-photochemical quenching (NPQ) > qH-type antenna quenching > NPQ-regulatory lipocalin (LCNP) (1); Photosynthesis > photophosphorylation > photosystem II > photosynthetic acclimation > non-photochemical quenching (NPQ) > qH-type antenna quenching > NPQ-regulatory protein (SOQ1) (1); Photosynthesis > photophosphorylation > photosystem II > photosynthetic acclimation > non-photochemical quenching (NPQ) > qH-type antenna quenching > NPQ-regulatory protein (ROQH1) (2)

Photosynthesis > photophosphorylation > photosystem II > photosynthetic acclimation > non-photochemical quenching (NPQ) > qH-type antenna quenching > NPQ-regulatory lipocalin (LCNP) (1):
- Lsat_1_v5_gn_7_109080

Photosynthesis > photophosphorylation > photosystem II > photosynthetic acclimation > non-photochemical quenching (NPQ) > qH-type antenna quenching > NPQ-regulatory protein (SOQ1) (1):
- Lsat_1_v5_gn_8_116220

Photosynthesis > photophosphorylation > photosystem II > photosynthetic acclimation > non-photochemical quenching (NPQ) > qH-type antenna quenching > NPQ-regulatory protein (ROQH1) (2):
Lsat_1_v5_gn_5_149640, Lsat_1_v5_gn_1_77640
